Organism: Pararhodobacter aggregans. Proteins placed by automatic annotation (unreviewed entries).

Sub-pathway: biotin from 7,8-diaminononanoate
Step 2 of 2: biotin synthase (EC 2.8.1.6). Genes: bioB (DDE23_05175, A0A2T7UV34)
  (4R,5S)-dethiobiotin + (sulfur carrier)-SH + 2 reduced [2Fe-2S]-[ferredoxin] + 2 S-adenosyl-L-methionine = (sulfur carrier)-H + biotin + 2 5'-deoxyadenosine + 2 L-methionine + 2 oxidized [2Fe-2S]-[ferredoxin] [RHEA:22060]

Pathway: biotin biosynthesis (cofactor biosynthesis) in Pararhodobacter aggregans.
